A KEGG organism pathway
Organism: Nitrosomonas ureae (Prokaryotes > Bacteria > Betaproteobacteria > Nitrosomonas)
The steps and any description are KEGG's general ones. This genome's genes are matched to them by orthology.

Reaction sequence 1:
Step 1: Pantothenate => D-4'-Phosphopantothenate. ATP + Pantothenate <=> ADP + D-4'-Phosphopantothenate (R03018, EC 2.7.1.33). Catalysed by type III pantothenate kinase: ATY38_08680.
Step 2: D-4'-Phosphopantothenate => (R)-4'-Phosphopantothenoyl-L-cysteine. CTP + D-4'-Phosphopantothenate + L-Cysteine <=> CMP + Diphosphate + (R)-4'-Phosphopantothenoyl-L-cysteine (R04231, EC 6.3.2.5). Catalysed by phosphopantothenoylcysteine decarboxylase / phosphopantothenate---cysteine ligase: ATY38_13480.
Step 3: (R)-4'-Phosphopantothenoyl-L-cysteine => Pantetheine 4'-phosphate. (R)-4'-Phosphopantothenoyl-L-cysteine <=> Pantetheine 4'-phosphate + CO2 (R03269, EC 4.1.1.36). Catalysed by phosphopantothenoylcysteine decarboxylase / phosphopantothenate---cysteine ligase: ATY38_13480.
Step 4: Pantetheine 4'-phosphate <=> Dephospho-CoA. ATP + Pantetheine 4'-phosphate <=> Diphosphate + Dephospho-CoA (R03035, EC 2.7.7.3). Catalysed by pantetheine-phosphate adenylyltransferase: ATY38_03565.
Step 5: Dephospho-CoA => CoA. ATP + Dephospho-CoA <=> ADP + CoA (R00130, EC 2.7.1.24). Catalysed by dephospho-CoA kinase: ATY38_03620.

Reaction sequence 2 (genes listed for only part of it):
Step 1: L-Valine <=> 3-Methyl-2-oxobutanoic acid. L-Valine + 2-Oxoglutarate <=> 3-Methyl-2-oxobutanoic acid + L-Glutamate (R01214, EC 2.6.1.42). Catalysed by branched-chain amino acid aminotransferase: ATY38_00850.
Step 2: 3-Methyl-2-oxobutanoic acid => 2-Dehydropantoate. 5,10-Methylenetetrahydrofolate + 3-Methyl-2-oxobutanoic acid + H2O <=> Tetrahydrofolate + 2-Dehydropantoate (R01226, EC 2.1.2.11). Catalysed by 3-methyl-2-oxobutanoate hydroxymethyltransferase: panB (ATY38_04990).
Step 3: 2-Dehydropantoate <=> (R)-Pantoate. (R)-Pantoate + NADP+ <=> 2-Dehydropantoate + NADPH + H+ (R02472, EC 1.1.1.169). Catalysed by 2-dehydropantoate 2-reductase: ATY38_14350.
Step 4: New starting compound: L-Aspartate => beta-Alanine. Reaction R00489. No gene is listed for this step.
Step 5: (R)-Pantoate + beta-Alanine => Pantothenate. ATP + (R)-Pantoate + beta-Alanine <=> AMP + Diphosphate + Pantothenate (R02473, EC 6.3.2.1). Catalysed by pantoate--beta-alanine ligase: ATY38_04995.

Further reactions:
* 3-Aminopropanal => beta-Alanine. 3-Aminopropanal + NAD+ + H2O <=> beta-Alanine + NADH + H+ (R00904, EC 1.2.1.3). Catalysed by aldehyde dehydrogenase (NAD+): ATY38_06905.
* CoA + Apo-[acyl-carrier protein] => Acyl-carrier protein + Adenosine 3',5'-bisphosphate. CoA + Apo-[acyl-carrier protein] <=> Adenosine 3',5'-bisphosphate + Acyl-carrier protein (R01625, EC 2.7.8.7, 2.7.8.-). Catalysed by holo-[acyl-carrier protein] synthase: ATY38_08010; 4'-phosphopantetheinyl transferase: ATY38_13245.
* Pyruvate => (S)-2-Acetolactate. (S)-2-Acetolactate + CO2 <=> 2 Pyruvate (R00226, EC 2.2.1.6). Catalysed by acetolactate synthase I/II/III large subunit: ATY38_09825; acetolactate synthase I/III small subunit: ATY38_09830.
* (S)-2-Acetolactate => (R)-2,3-Dihydroxy-3-methylbutanoate. (R)-2,3-Dihydroxy-3-methylbutanoate + NADP+ <=> (S)-2-Acetolactate + NADPH + H+ (R04439, EC 1.1.1.86). Catalysed by ketol-acid reductoisomerase: ATY38_09835.
* (R)-2,3-Dihydroxy-3-methylbutanoate => 3-Methyl-2-oxobutanoic acid. (R)-2,3-Dihydroxy-3-methylbutanoate <=> 3-Methyl-2-oxobutanoic acid + H2O (R04441, EC 4.2.1.9). Catalysed by dihydroxy-acid dehydratase: ATY38_00270.
* Pantetheine => Pantetheine 4'-phosphate. ATP + Pantetheine <=> ADP + Pantetheine 4'-phosphate (R02971, EC 2.7.1.33). Catalysed by type III pantothenate kinase: ATY38_08680.
* N-((R)-Pantothenoyl)-L-cysteine => (R)-4'-Phosphopantothenoyl-L-cysteine. ATP + N-((R)-Pantothenoyl)-L-cysteine <=> ADP + (R)-4'-Phosphopantothenoyl-L-cysteine (R04391, EC 2.7.1.33). Catalysed by type III pantothenate kinase: ATY38_08680.

This pathway is Pantothenate and CoA biosynthesis - Nitrosomonas ureae.
KEGG pathway nur00770
Class: Metabolism > Metabolism of cofactors and vitamins

Modules complete in this genome:
* Valine/isoleucine biosynthesis, pyruvate => valine / 2-oxobutanoate => isoleucine (M00019)
* Coenzyme A biosynthesis, pantothenate => CoA (M00120)
